A KEGG organism pathway
Organism: Gavialis gangeticus (Gharial) (Eukaryotes > Animals > Reptiles > Crocodylia)
Genes are placed on KEGG's reference pathway by orthology. The organism may not use every step.

Genes:
- EZH1 (109289608): histone-lysine N-methyltransferase EZH1 [K17451; EC 2.1.1.356]
- EZH2 (109291897): histone-lysine N-methyltransferase EZH2 isoform X1 [K11430; EC 2.1.1.356]
- EED (109303154): polycomb protein EED [K11462]
- SUZ12 (109297308): polycomb protein SUZ12 [K11463]
- RBBP4 (109294085): histone-binding protein RBBP4 isoform X1 [K10752]
- RBBP7 (109303137): histone-binding protein RBBP7 isoform X1 [K11659]
- MTF2 (109286841): metal-response element-binding transcription factor 2 isoform X1 [K11485]
- PHF19 (109293047): PHD finger protein 19 isoform X1 [K11486]
- 109287174: uncharacterized protein C10orf12 [K26260]
- LCOR (109287538): ligand-dependent corepressor [K26260]
- AEBP2 (109296429): zinc finger protein AEBP2 [K17452]
- JARID2 (109301759): protein Jumonji isoform X1 [K11478]
- BAP1 (109292779): ubiquitin carboxyl-terminal hydrolase BAP1 [K08588; EC 3.4.19.12]
- ASXL1 (109292509): putative Polycomb group protein ASXL1 isoform X1 [K11471]
- ASXL3 (109304324): putative Polycomb group protein ASXL3 [K11471]
- OGT (109300549): UDP-N-acetylglucosamine--peptide N-acetylglucosaminyltransferase 110 kDa subunit isoform X1 [K09667; EC 2.4.1.255]
- YY1 (109298457): transcriptional repressor protein YY1 [K09201]
- MBD5 (109301324): methyl-CpG-binding domain protein 5 isoform X1 [K23219]
- FOXK2 (109287481): forkhead box protein K2 isoform X1 [K09404]
- FOXK1 (109294317): forkhead box protein K1 [K09404]
- RNF2 (109286638): E3 ubiquitin-protein ligase RING2 [K10695; EC 2.3.2.27]
- PCGF2 (109290823): polycomb group RING finger protein 2 [K11460]
- 109291329: polycomb complex protein BMI-1 [K11459]
- CBX2 (109295834): LOW QUALITY PROTEIN: chromobox protein homolog 2 [K11451]
- CBX4 (109296219): E3 SUMO-protein ligase CBX4 [K11452; EC 2.3.2.-]
- CBX6 (109295992): chromobox protein homolog 6 isoform X1 [K11453]
- CBX7 (109295991): chromobox protein homolog 7 isoform X1 [K11454]
- CBX8 (109296214): chromobox protein homolog 8 [K11455]
- PHC1 (109296601): polyhomeotic-like protein 1 isoform X1 [K11456]
- PHC3 (109287968): polyhomeotic-like protein 3 isoform X1 [K11458]
- SCML2 (109302908): sex comb on midleg-like protein 2 isoform X1 [K11465]
- SCMH1 (109293968): polycomb protein SCMH1 isoform X1 [K11461]
- SFMBT1 (109289217): scm-like with four MBT domains protein 1 isoform X1 [K26269]
- SFMBT2 (109292236): scm-like with four MBT domains protein 2 [K26269]
- UBE2D1 (109290943): ubiquitin-conjugating enzyme E2 D1 isoform X1 [K06689; EC 2.3.2.23]
- [EC:2.3.2.23]
- UBE2D3 (109303845): ubiquitin-conjugating enzyme E2 D3 [K06689; EC 2.3.2.23]
- USP45 (109299654): ubiquitin carboxyl-terminal hydrolase 45 isoform X1 [K11844; EC 3.4.19.12]
- USP16 (109302627): ubiquitin carboxyl-terminal hydrolase 16 [K11844; EC 3.4.19.12]
- RYBP (109288825): RING1 and YY1-binding protein [K11469]
- YAF2 (109295645): YY1-associated factor 2 [K11468]
- KDM2B (109290598): lysine-specific demethylase 2B isoform X1 [K10276; EC 1.14.11.27]
- BCOR (109302713): BCL-6 corepressor isoform X1 [K23215]
- BCORL1 (109300497): BCL-6 corepressor-like protein 1 [K26199]
- SKP1 (109289962): S-phase kinase-associated protein 1 [K03094]
- USP7 (109290750): ubiquitin carboxyl-terminal hydrolase 7 [K11838; EC 3.4.19.12]
- PCGF3 (109297446): polycomb group RING finger protein 3 isoform X1 [K11488]
- PCGF5 (109287484): polycomb group RING finger protein 5 isoform X1 [K11489]
- AUTS2 (109293455): autism susceptibility gene 2 protein isoform X1 [K23214]
- FBRSL1 (109290473): fibrosin-1-like protein isoform X1 [K26254]
- DCAF7 (109302093): DDB1- and CUL4-associated factor 7 [K11805]
- TEX10 (109291926): testis-expressed sequence 10 protein isoform X1 [K14827]
- CREBBP (109290785): CREB-binding protein [K04498; EC 2.3.1.48]
- EP300 (109295956): histone acetyltransferase p300 isoform X1 [K04498; EC 2.3.1.48]
- PCGF6 (109287576): polycomb group RING finger protein 6 isoform X1 [K11470]
- TFDP1 (109302510): transcription factor Dp-1 isoform X1 [K04683]
- MGA (109298776): MAX gene-associated protein isoform X1 [K23399]
- 109293988: lethal(3)malignant brain tumor-like protein 4 isoform X1 [K24387]
- L3MBTL1 (109294610): lethal(3)malignant brain tumor-like protein 1 isoform X1 [K24387]
- L3MBTL2 (109295955): lethal(3)malignant brain tumor-like protein 2 isoform X1 [K24387]
- L3MBTL3 (109299780): lethal(3)malignant brain tumor-like protein 3 isoform X1 [K24387]
- CBX3 (109291570): chromobox protein homolog 3 isoform X1 [K11586]
- WDR5 (109293019): WD repeat-containing protein 5 [K14963]
- HDAC1 (109294067): histone deacetylase 1 isoform X1 [K06067; EC 3.5.1.98]
- HDAC2 (109299581): histone deacetylase 2 [K06067; EC 3.5.1.98]
- EPOP (109289209): uncharacterized protein C17orf96 homolog [K26259]

Name of this pathway: Polycomb repressive complex - Gavialis gangeticus (Gharial)
KEGG pathway ggn03083
Class: Genetic Information Processing > Chromosome
